Organism: Dictyostelium discoideum

Inferred computationally, by protein orthology, from the curated human pathway; names of forms and residue numbers follow that pathway's proteins.

Steps, following the curated links (steps without a link are placed after those that make their inputs):

Step 1: ethanol + NAD+ => acetaldehyde + NADH + H+
Inputs: EtOH + NAD
Outputs: NADH + CH3CHO + H+
Location: cytosol
Catalyst: alcohol dehydrogenase complex, alcohol dehydrogenase (NAD+) activity (EC 1.1.1.1)
Where:
  EtOH = ethanol
  CH3CHO = acetaldehyde
  alcohol dehydrogenase complex = any of ADH1A:2Zn2+ dimer, alcohol dehydrogenase 1 (class I), alpha/beta dimer, ADH4:2Zn2+ dimer, alcohol dehydrogenase 6 (class V) complex, ADH7:2Zn2+ dimer
  ADH1A:2Zn2+ dimer = complex of 2 ADH1A (adh5), 4 Zn2+
  alcohol dehydrogenase 1 (class I), alpha/beta dimer = complex of 2 ADH1A (adh5), 2 Zn2+
  ADH4:2Zn2+ dimer = complex of 4 Zn2+, 2 ADH4 (adh5)
  alcohol dehydrogenase 6 (class V) complex = complex of Zn2+, ADH6 (adh5)
  ADH7:2Zn2+ dimer = complex of 2 ADH7 (adh5), 4 Zn2+
PMID: 10697413, 1755855, 10441588, 270680, 427099, 9982, 8074657, 6395883, 4504607, 4748759, 1985938
Next: step 2

Step 2: acetaldehyde + NAD+ => acetate + NADH + H+ [cytosolic]
Inputs: H2O + NAD + CH3CHO
Outputs: NADH + CH3COO- + H+
Location: cytosol
Catalyst: ALDH1A1 tetramer, aldehyde dehydrogenase (NAD+) activity (EC 1.2.1.3)
Where:
  CH3COO- = acetic acid
  ALDH1A1 tetramer = complex of 4 Homologues of ALDH1A1
  Homologues of ALDH1A1 = any of ALDH1A1 (DDB_G0290537), ALDH1A1 (DDB_G0290535), hydA(2-501), ALDH1A1 (DDB_G0288521)
PMID: 10631996, 224930
Next: step 3

Step 3: acetate + CoA + ATP => acetyl-CoA + AMP + pyrophosphate [cytosolic]
Inputs: CH3COO- + CoA-SH + ATP
Outputs: PPi + Ac-CoA + AMP
Location: cytosol
Catalyst: ACSS2 (acsA), acetyl-CoA synthetase activity (EC 6.2.1.1)
Where:
  CoA-SH = coenzyme A(4-)
  Ac-CoA = acetyl-CoA(4-)
PMID: 10843999
Leads on, in another pathway, to: PPA1 hydrolyzes pyrophosphate to orthophosphate

Step 4: acetaldehyde + NAD+ => acetate + NADH + H+ [mitochondrial]
Inputs: CH3CHO + NAD + H2O
Outputs: CH3COO- + H+ + NADH
Location: mitochondrial matrix
Catalyst: ALDH2 tetramer, aldehyde dehydrogenase (NAD+) activity (EC 1.2.1.3)
Where:
  ALDH2 tetramer = complex of 4 Homologues of ALDH2
  Homologues of ALDH2 = any of ALDH2 (DDB_G0290537), ALDH2 (DDB_G0290535), hydA(18-517), ALDH2 (DDB_G0288521)
PMID: 18196, 10631996, 4065146
Next: step 5

Step 5: acetate + CoA + ATP => acetyl-CoA + AMP + pyrophosphate [mitochondrial]
Inputs: ATP + CoA + CH3COO-
Outputs: Ac-CoA + AMP + PPi
Location: mitochondrial matrix
Catalyst: ACSS1 (acsA), acetyl-CoA synthetase activity (EC 6.2.1.1)
Where:
  CoA = coenzyme A(4-)
PMID: 16788062

Step 6: ALDH1B1 tetramer oxidises CH3CHO to CH3COOH
Inputs: CH3CHO + NAD + H2O
Outputs: CH3COO- + H+ + NADH
Location: mitochondrial matrix
Catalyst: ALDH2 tetramer, aldehyde dehydrogenase (NAD+) activity (EC 1.2.1.3)
PMID: 20616185

Step 7: ADH5 oxidises S-HMGSH to S-FGSH
Inputs: S-HMGSH + NAD
Outputs: NADH + S-FGSH + H+
Location: cytosol
Catalyst: ADH5:2xZn2+ dimer, S-(hydroxymethyl)glutathione dehydrogenase [NAD(P)+] activity (EC 1.1.1.284)
Where:
  S-HMGSH = S-(hydroxymethyl)glutathione
  S-FGSH = S-formylglutathione
  ADH5:2xZn2+ dimer = complex of 2 ADH5:2xZn2+
  ADH5:2xZn2+ = complex of ADH5, 2 Zn2+
PMID: 3365377, 3278908

Participating genes (6): DDB_G0288521, DDB_G0290535, DDB_G0290537, acsA, adh5, hydA

These steps make up the pathway: Ethanol oxidation
Reactome R-DDI-71384; GO: ethanol catabolic process (GO:0006068)

Part of: Phase I - Functionalization of compounds

PMID: 2729894, 10441588, 18110463, 224930, 9982, 3893466, 17567461